EMBL GEMs Mycobacterium intermedium DSM 44049: NAD Metabolism
Organism: Mycobacterium intermedium DSM 44049
3 reactions and 2 genes.
The model file names no subsystems; reactions are grouped by the subsystem or pathway that their identifiers have in BiGG, VMH, KEGG or MetaCyc, so a group may be only a fragment of its pathway.

- ATP + Deamino-NAD+ + L-Glutamine + H2O -> AMP + L-Glutamate + H+ + NAD+ + Diphosphate in the cytosol. Nicotinate-mononucleotide adenylyltransferase (EC 6.3.5.1), encoded by WP_069417400.1.
- H+ + Nicotinamide + 5-Phospho-alpha-D-ribose 1-diphosphate -> NMN + Diphosphate in the cytosol. NMN synthetase (EC 2.4.2.12), encoded by WP_069420715.1.
- H2O + NMN -> Phosphate + N Ribosylnicotinamide C11H15N2O5 in the cytosol. Nicotinamide ribonucleotide phosphohydrolase (EC 3.1.3.5), no gene assigned.